Glycogen biosynthesis in Rubrobacter taiwanensis

Class: Glycan biosynthesis. Proteins placed by automatic annotation (unreviewed entries).

Member: maltokinase (EC 2.7.1.175); maltose alpha-D-glucosyltransferase (EC 5.4.99.16). Genes: treS (E0L93_00640, A0A4R1BSZ2)
  D-maltose + ATP = alpha-maltose 1-phosphate + ADP + H(+) [RHEA:31915]
  D-maltose = alpha,alpha-trehalose [RHEA:15145]
Other members. Genes: glgB (E0L93_00645, A0A4R1BSF4)
